Beta-carotene biosynthesis in Fusarium vanettenii 77-13-4

Class: Carotenoid biosynthesis. Proteins placed by automatic annotation (unreviewed entries).

Member: lycopene beta-cyclase (EC 5.5.1.19); 15-cis-phytoene synthase (EC 2.5.1.32). Genes: NECHADRAFT_52106 (C7ZFZ3)
  all-trans-lycopene = gamma-carotene [RHEA:32219]
  gamma-carotene = all-trans-beta-carotene [RHEA:32239]
  2 (2E,6E,10E)-geranylgeranyl diphosphate = 15-cis-phytoene + 2 diphosphate [RHEA:34475]
